starch biosynthesis

Organism: Anacardium occidentale
Source: CashewCyc enzyme list, placed on PMN pathways by enzyme name (computationally predicted pathway/genome database)

Reactions in order:
1. β-D-fructofuranose 6-phosphate <=> α-D-glucose 6-phosphate (EC 5.3.1.9; PGLUCISOM-RXN)
   enzyme: glucose-6-phosphate isomerase, encoded by Anaoc.0009s0718, Anaoc.0012s0521, Anaoc.0009s0382
2. D-glucopyranose 6-phosphate <=> α-D-glucopyranose 1-phosphate (EC 5.4.2.2; PHOSPHOGLUCMUT-RXN)
   enzyme: phosphoglucomutase, encoded by Anaoc.0255s0001, Anaoc.0003s1983, Anaoc.0002s0157, Anaoc.0003s1970, Anaoc.0011s0634, Anaoc.0016s1259, Anaoc.0010s0252
3. H+ + α-D-glucopyranose 1-phosphate + ATP => ADP-α-D-glucose + diphosphate (EC 2.7.7.27; GLUC1PADENYLTRANS-RXN)
   enzyme: glucose-1-phosphate adenylyltransferase, encoded by Anaoc.0009s0336, Anaoc.1544s0005, Anaoc.0014s0014, Anaoc.0002s1016, Anaoc.0002s1775, Anaoc.0008s0494, Anaoc.0006s0948, Anaoc.0006s1629, Anaoc.0011s0415, Anaoc.0244s0001, Anaoc.0011s0414
4. ADP-α-D-glucose + a (1→4)-α-D-glucan => ADP + a (1→4)-α-D-glucan (EC 2.4.1.21; GLYCOGENSYN-RXN)
   enzyme: glycogen synthase, encoded by Anaoc.1326s0001, Anaoc.1326s0002, Anaoc.0007s1434, Anaoc.0007s1430, Anaoc.0017s0564, Anaoc.0007s1503, Anaoc.0018s1008, Anaoc.0001s1946, Anaoc.0747s0005, Anaoc.0013s1014, Anaoc.0016s0218
5. a (1→4)-α-D-glucan => a (1,6)-α-D-glucosyl-(1,4)-α-glucan (EC 2.4.1.18; RXN-14371)
   enzyme: 1,4-alpha-glucan branching enzyme, encoded by Anaoc.1503s0003, Anaoc.0001s0725, Anaoc.0012s0972, Anaoc.0001s2520, Anaoc.0009s0156
6. n (1,6)-α-D-glucosyl-(1,4)-α-glucan + n H2O => n maltooligosaccharide + n (1,6)-α-D-glucosyl-(1,4)-α-glucan (EC 3.2.1.68; RXN-14380)
   enzyme: Isoamylase, encoded by Anaoc.0009s0752, Anaoc.0002s1472, Anaoc.0936s0003, Anaoc.0936s0004, Anaoc.0013s1041
7. n (1,6)-α-D-glucosyl-(1,4)-α-glucan => n amylopectin (RXN-14374; location: chloroplast stroma)
   no enzyme is linked to this step in the database
8. ADP-α-D-glucose + n (1→4)-α-D-glucan => ADP + n α-amylose (EC 2.4.1.242; RXN-14378)
   no enzyme is linked to this step in the database
   follows step 4
9. n α-amylose => n amylopectin (EC 2.4.1.18; RXN-14372)
   no enzyme is linked to this step in the database
10. n amylopectin + α-amylose => n starch (RXN-14373)
   no enzyme is linked to this step in the database
   follows step 8, 7

Genes (42): Anaoc.0009s0718, Anaoc.0012s0521, Anaoc.0009s0382, Anaoc.0255s0001, Anaoc.0003s1983, Anaoc.0002s0157, Anaoc.0003s1970, Anaoc.0011s0634, Anaoc.0016s1259, Anaoc.0010s0252, Anaoc.0009s0336, Anaoc.1544s0005, Anaoc.0014s0014, Anaoc.0002s1016, Anaoc.0002s1775, Anaoc.0008s0494, Anaoc.0006s0948, Anaoc.0006s1629, Anaoc.0011s0415, Anaoc.0244s0001, Anaoc.0011s0414, Anaoc.1326s0001, Anaoc.1326s0002, Anaoc.0007s1434, Anaoc.0007s1430, Anaoc.0017s0564, Anaoc.0007s1503, Anaoc.0018s1008, Anaoc.0001s1946, Anaoc.0747s0005, Anaoc.0013s1014, Anaoc.0016s0218, Anaoc.1503s0003, Anaoc.0001s0725, Anaoc.0012s0972, Anaoc.0001s2520, Anaoc.0009s0156, Anaoc.0009s0752, Anaoc.0002s1472, Anaoc.0936s0003, Anaoc.0936s0004, Anaoc.0013s1041

Identifier: PWY-622
Pathway class: Glycogen and Starch Biosynthesis
Part of: superpathway of sucrose and starch metabolism I (non-photosynthetic tissue)
Linked pathways: 3-phospho-D-glycerate -> Calvin-Benson-Bassham cycle; β-D-fructofuranose 6-phosphate -> Calvin-Benson-Bassham cycle; starch -> starch degradation II
Expected taxonomic range: Rhodophyta; Cyanobacteriota; Viridiplantae
Evidence in the reference record: experimental
References: PMID 10929100, 18400487, 23393426, 18815382, 11208806, 21185717, 12239416

Summary (from the reference record of this pathway):
General Background Glycogen and starch, megadalton-sized glucose polymers, are the major reservoir of readily available energy and carbon compounds in most living organisms, ranging from archaea, eubacteria and yeasts, up to higher eukaryotes including plants and animals. Only parasites seem to lack enzymes for the metabolism of these compounds [PMID 12175798]. The linkages between the glucose units in glycogen are comprised of approximately 90% α-1,4 linkages, with the remainder being α-1,6 branch glucosyl linkages. The average chain length is about 12 to 14 glucose units. T he structure of starch in higher plants differs from that of glycogen in animals and bacteria in that amylopectin, a major component of starch, has a highly organized structure designated as tandem-cluster structure, in which the structural unit clusters are tandem-linked to form amylopectin molecules. The tandem-cluster structure of amylopectin is considered to be synthesized by concerted reactions catalyzed by three classes of enzymes, i.e. starch synthase, starch branching enzyme and starch debranching enzyme, each of which is composed of multiple isozymes having different contribution to the cluster structure. In contrast, it is generally accepted that glycogen can be synthesized by a single form of glycogen synthase and glycogen branching enzyme in animals and bacteria. Glycogen and starch synthases are classified in two large and distinct famillies: the mammalian and yeast enzymes utilize UDP-α-D-glucose as the glucosyl group donor (see glycogen biosynthesis), while bacterial and plant enzymes prefer ADP-α-D-glucose (see glycogen biosynthesis I (from ADP-D-Glucose) and starch biosynthesis). It has been reported that cyanobacteria synthesize glycogen while red algae produce floridean-starch with structure that is intermediate between starch and glycogen, and that green algae accumulate amylopectin-like polysaccharides. However, some cyanobacteria have distinct α-polyglucans (which were designated as semi-amylopectin), making them a transition point between glycogen and starch biosynthesis [PMID 15695453]. About This Pathway Starch is an α-glucan. Its counter part in animals is glycogen. There are two types of starch: amylose and amylopectin. Amylose contains up to several thousand α-glucosyl units linked almost exclusively in α(1->4) linkage with very few branches of α(1->6) linkage. Amylose accounts for 30% of starch. Amylopectin, on the other hand is a much more branched molecule and contains up to several million glucosyl residues. Amylopectin accounts for 70% of starch. Starch is synthesized in plastids, including chloroplasts in photosynthetic tissues and amyloplasts in non-photosynthetic tissues such as seeds, roots, and tubers. Starch synthesized in chloroplasts of photosynthetic tissues is degraded to hexoses during the dark period. The derived hexoses are exported to the cytosol and used in sucrose synthesis. But the majority of hexoses derived from starch degradation are converted to triose phosphate which is then transported to the cytosol for sucrose synthesis. Sucrose can be readily transported to non-photosynthetic tissues to support plant growth or for starch synthesis in amyloplasts. The starch biosynthesis pathway depicted here includes both chloroplast and amyloplast pathways. The starting point for chloroplast pathway is fructose-6-phosphate, a product of photosynthetic carbon fixation. The starting point for amyloplast pathway is glucose-1-phosphate, a product of sucrose degradation. Studies from potato, pea, and maize indicate that glucose-6-phosphate, in addition to glucose-1-phosphate, can be imported into the amyloplast and can serve as the starting point for starch biosynthesis [PMID 10929100].
